Organism: Solanum melongena
Source: EggplantCyc enzyme list, placed on PMN pathways by enzyme name (computationally predicted pathway/genome database)

Steps:
1. oxaloacetate + L-glutamate <=> L-aspartate + 2-oxoglutarate (EC 2.6.1.1)
   enzyme: aspartate transaminase, encoded by SME2.5_01892.1_G00001.1, SME2.5_15900.1_G00002.1, SME2.5_17600.1_G00002.1, SME2.5_31079.1_G00001.1, SME2.5_31219.1_G00001.1, SME2.5_00423.1_G00005.1, SME2.5_05064.1_G00006.1, SME2.5_05918.1_G00003.1, SME2.5_06183.1_G00003.1, SME2.5_07498.1_G00004.1, SME2.5_01332.1_G00008.1

Genes (11): SME2.5_01892.1_G00001.1, SME2.5_15900.1_G00002.1, SME2.5_17600.1_G00002.1, SME2.5_31079.1_G00001.1, SME2.5_31219.1_G00001.1, SME2.5_00423.1_G00005.1, SME2.5_05064.1_G00006.1, SME2.5_05918.1_G00003.1, SME2.5_06183.1_G00003.1, SME2.5_07498.1_G00004.1, SME2.5_01332.1_G00008.1

The pathway described above is: L-aspartate biosynthesis

Identifier: ASPARTATESYN-PWY
Synonyms: L-aspartate biosynthesis and degradation
Pathway class: L-aspartate Biosynthesis
Part of: superpathway of L-threonine biosynthesis; superpathway of L-isoleucine biosynthesis I
Linked pathways: L-aspartate -> L-homoserine biosynthesis -> NAD de novo biosynthesis I (from aspartate) -> Amino Acid Biosynthesis -> phosphopantothenate biosynthesis I; oxaloacetate -> TCA cycle I (prokaryotic)
Evidence in the reference record: experimental

Summary (from the reference record of this pathway):
In addition to be a building block for protein synthesis, aspartate, along with glutamate, glutamine, and asparagine are used to transport nitrogen through out the plant, and they represent 70% total free amino acids in Arabidopsis. Nitrogen is first assimilated from the soil into glutamine and glutamate via glutamine synthetase and glutamate synthase, and later into aspartate and asparagine via aspartate aminotransferase and asparagine synthetase. There are six genes in Arabidopsis that encode aspartate aminotransferase, two for the cytosolic isoform (ASP2 and ASP4), two (ASP5 and AtAAT) for the chloroplast, one (ASP1) for mitochondrial, and one (ASP3) for peroxisomal. ASP2 encodes the major cytosolic isoform. It is responsible for synthesizing the bulk of aspartate in the light, which supplies the precursor for asparagine synthesis in the dark[PMID 12068109]. The chloroplast, mitochondrial and peroxisomal isoforms, along with malate dehydrogenase, are predicted to be involved in shuttling reducing powers (NADH) between subcellular compartments via the malate-aspartate shuttle[PMID 16623902].
